MapMan bin: External stimuli response > virus > tobamovirus multiplication > replication host factor (TOM2A)
Species: Aquilegia oxysepala
Database: MapMan bin assignment (PLAZA 5.0)
Identifier: 26.11.2.2
Parent bin: External stimuli response > virus > tobamovirus multiplication

Genes assigned to this bin (1):
- Aqoxy3G02496
